EMBL GEMs Marmoricola aequoreus NRRL B 24464: Cofactor and Prosthetic Group Biosynthesis
Organism: Marmoricola aequoreus NRRL B 24464
115 reactions and 97 genes.
The model file names no subsystems; reactions are grouped by the subsystem or pathway that their identifiers have in BiGG, VMH, KEGG or MetaCyc, so a group may be only a fragment of its pathway.

1. 4-aminobenzoate synthase (ADCL), EC 4.1.3.38
   4-amino-4-deoxychorismate → 4-Aminobenzoate + H+ + Pyruvate  (cytosol)

2. Dihydropteroate synthase (DHPS2), EC 2.5.1.15
   4-Aminobenzoate + 6-hydroxymethyl-dihydropterin pyrophosphate → Dihydropteroate + Diphosphate  (cytosol)
   Genes: WP_036195585.1 or WP_084596722.1

3. Dihydrofolate synthase (DHFS), EC 6.3.2.17
   ATP + Dihydropteroate + L-Glutamate → ADP + 7,8-Dihydrofolate + H+ + Phosphate  (cytosol)
   Genes: WP_030485262.1 or WP_036195585.1

4. Dihydrofolate reductase (DHFR), EC 1.5.1.3
   7,8-Dihydrofolate + H+ + NADPH ⇌ NADP+ + 5,6,7,8-Tetrahydrofolate  (cytosol)
   Genes: WP_030482355.1

5. 1-deoxy-D-xylulose 5-phosphate synthase (DXPS), EC 2.2.1.7
   Glyceraldehyde 3-phosphate + H+ + Pyruvate → CO2 + 1-deoxy-D-xylulose 5-phosphate  (cytosol)
   Genes: WP_030485366.1

6. 1-deoxy-D-xylulose reductoisomerase (DXPRIi), EC 1.1.1.267
   1-deoxy-D-xylulose 5-phosphate + H+ + NADPH → 2-C-methyl-D-erythritol 4-phosphate + NADP+  (cytosol)
   Genes: WP_030482407.1

7. 2-C-methyl-D-erythritol 4-phosphate cytidylyltransferase (MEPCT), EC 2.7.7.60
   2-C-methyl-D-erythritol 4-phosphate + CTP + H+ → 4-(cytidine 5'-diphospho)-2-C-methyl-D-erythritol + Diphosphate  (cytosol)
   Genes: WP_051706722.1

8. 4-(cytidine 5'-diphospho)-2-C-methyl-D-erythritol kinase (CDPMEK), EC 2.7.1.148
   4-(cytidine 5'-diphospho)-2-C-methyl-D-erythritol + ATP → 2-phospho-4-(cytidine 5'-diphospho)-2-C-methyl-D-erythritol + ADP + H+  (cytosol)
   Genes: WP_030485627.1

9. 2-C-methyl-D-erythritol 2,4-cyclodiphosphate synthase (MECDPS), EC 4.6.1.12
   2-phospho-4-(cytidine 5'-diphospho)-2-C-methyl-D-erythritol → 2-C-methyl-D-erythritol 2,4-cyclodiphosphate + CMP  (cytosol)
   Genes: WP_030484763.1

10. 2C-methyl-D-erythritol 2,4 cyclodiphosphate dehydratase (MECDPDH2)
   2-C-methyl-D-erythritol 2,4-cyclodiphosphate + NADH → 1-hydroxy-2-methyl-2-(E)-butenyl 4-diphosphate + H2O + NAD+  (cytosol)
   Genes: WP_030482404.1

11. 1-hydroxy-2-methyl-2-(E)-butenyl 4-diphosphate reductase (dmpp) (DMPPS), EC 1.17.1.2
   H+ + 1-hydroxy-2-methyl-2-(E)-butenyl 4-diphosphate + NADH → Dimethylallyl diphosphate + H2O + NAD+  (cytosol)
   Genes: WP_030485514.1 or WP_051706092.1

12. Dimethylallyltranstransferase (DMATT), EC 2.5.1.1
   Dimethylallyl diphosphate + Isopentenyl diphosphate → Geranyl diphosphate + Diphosphate  (cytosol)
   Genes: WP_030482325.1 or WP_051706232.1 or WP_051707099.1

13. Geranyltranstransferase (GRTT), EC 2.5.1.10
   Geranyl diphosphate + Isopentenyl diphosphate → Farnesyl diphosphate + Diphosphate  (cytosol)
   Genes: WP_030482325.1 or WP_051706232.1 or WP_084596540.1

14. Octaprenyl pyrophosphate synthase (OCTDPS), EC 2.5.1.90
   Farnesyl diphosphate + 5 Isopentenyl diphosphate → All-trans-Octaprenyl diphosphate + 5 Diphosphate  (cytosol)
   Genes: WP_051706232.1

15. 1,4-dihydroxy-2-naphthoate octaprenyltransferase (DHNAOT)
   1,4-Dihydroxy-2-naphthoate + All-trans-Octaprenyl diphosphate → 2-Demethylmenaquinone 8 + CO2 + H+ + Diphosphate  (cytosol)
   Genes: WP_030483141.1

16. S-adenosylmethione:2-demethylmenaquinone methyltransferase (AMMQT8_2)
   2-Demethylmenaquinone 8 + S-Adenosyl-L-methionine → S-Adenosyl-L-homocysteine + H+ + Menaquinone 8  (cytosol)
   Genes: WP_030482594.1 or WP_030484391.1 or WP_051706143.1

17. Isopentenyl-diphosphate D-isomerase (IPDDI), EC 5.3.3.2
   Isopentenyl diphosphate ⇌ Dimethylallyl diphosphate  (cytosol)
   Genes: WP_051707097.1

18. 1-hydroxy-2-methyl-2-(E)-butenyl 4-diphosphate reductase (ipdp) (IPDPS), EC 1.17.1.2
   H+ + 1-hydroxy-2-methyl-2-(E)-butenyl 4-diphosphate + NADH → H2O + Isopentenyl diphosphate + NAD+  (cytosol)
   Genes: WP_030485514.1 or WP_051706092.1

19. Pyridoxine 5'-phosphate synthase (PDX5PS)
   1-deoxy-D-xylulose 5-phosphate + NAD+ + O-Phospho-4-hydroxy-L-threonine → CO2 + H+ + 2 H2O + NADH + Pyridoxine 5'-phosphate + Phosphate  (cytosol)
   Genes: WP_030485971.1

20. Pyridoxine 5'-phosphate oxidase (PDX5POi), EC 1.4.3.5
   O2 + Pyridoxine 5'-phosphate → Hydrogen peroxide + Pyridoxal 5'-phosphate  (cytosol)
   Genes: WP_030485549.1

21. D-alanine transaminase (ALATA_D2)
   D-Alanine + Pyridoxal 5'-phosphate → Pyridoxamine 5'-phosphate + Pyruvate  (cytosol)
   Genes: WP_030484114.1

22. Hypothetical enyme (HYPOE), EC 3.1.3.74
   H2O + Pyridoxamine 5'-phosphate → Phosphate + Pyridoxamine  (cytosol)
   Genes: WP_030485898.1 or WP_036196318.1

23. Pyridoxamine kinase (PYDAMK), EC 2.7.1.35
   ATP + Pyridoxamine → ADP + H+ + Pyridoxamine 5'-phosphate  (cytosol)
   Genes: WP_030484753.1

24. Pyridoxamine 5'-phosphate oxidase (PYAM5PO), EC 1.4.3.5
   H2O + O2 + Pyridoxamine 5'-phosphate → Hydrogen peroxide + Ammonium + Pyridoxal 5'-phosphate  (cytosol)
   Genes: WP_030485549.1

25. Alanine transaminase (ALATA_L2)
   L-Alanine + Pyridoxal 5'-phosphate → Pyridoxamine 5'-phosphate + Pyruvate  (cytosol)
   Genes: WP_030484114.1

26. Pyridoxal 5-phosphate phosphatase (PYDXPP), EC 3.1.3.74
   H2O + Pyridoxal 5'-phosphate → Phosphate + Pyridoxal  (cytosol)
   Genes: WP_030484753.1 or WP_030485898.1 or WP_036196318.1 or WP_084596697.1

27. Pyridoxal kinase (PYDXK), EC 2.7.1.35
   ATP + Pyridoxal → ADP + H+ + Pyridoxal 5'-phosphate  (cytosol)
   Genes: WP_030484753.1

28. Pyridoxine 5-phosphate phosphatase (PDXPP), EC 3.1.3.74
   H2O + Pyridoxine 5'-phosphate → Phosphate + Pyridoxine  (cytosol)
   Genes: WP_030484753.1 or WP_030485898.1 or WP_036196318.1 or WP_084596697.1

29. Pyridoxine kinase (PYDXNK), EC 2.7.1.35
   ATP + Pyridoxine → ADP + H+ + Pyridoxine 5'-phosphate  (cytosol)
   Genes: WP_030484753.1

30. S-adenosylmethione:2-demthylmenaquinole methyltransferase (menaquinone 8) (AMMQLT8), EC 2.1.1.163
   2-Demethylmenaquinol 8 + S-Adenosyl-L-methionine → S-Adenosyl-L-homocysteine + H+ + Menaquinol 8  (cytosol)
   Genes: WP_030482594.1 or WP_030485654.1 or WP_051706143.1

31. Aspartate 1-decarboxylase (ASP1DC), EC 4.1.1.15
   L-Aspartate + H+ → Beta-Alanine + CO2  (cytosol)
   Genes: WP_051706644.1

32. Pantothenate synthase (PANTS), EC 6.3.2.1
   Beta-Alanine + ATP + (R)-Pantoate → AMP + H+ + (R)-Pantothenate + Diphosphate  (cytosol)
   Genes: WP_030483189.1 or WP_030484520.1

33. Pantothenate kinase (PNTK), EC 2.7.1.33
   ATP + (R)-Pantothenate → D-4'-Phosphopantothenate + ADP + H+  (cytosol)
   Genes: WP_030482931.1 or WP_030483188.1

34. Phosphopantothenate-cysteine ligase (PPNCL2), EC 6.3.2.5
   D-4'-Phosphopantothenate + CTP + L-Cysteine → N-((R)-4-Phosphopantothenoyl)-L-cysteine + CMP + H+ + Diphosphate  (cytosol)
   Genes: WP_051707237.1

35. Phosphopantothenoylcysteine decarboxylase (PPCDC), EC 4.1.1.36
   N-((R)-4-Phosphopantothenoyl)-L-cysteine + H+ → CO2 + Pantetheine 4'-phosphate  (cytosol)
   Genes: WP_051707237.1

36. Pantetheine-phosphate adenylyltransferase (PTPATi), EC 2.7.7.3
   ATP + H+ + Pantetheine 4'-phosphate → Dephospho-CoA + Diphosphate  (cytosol)
   Genes: WP_030482453.1

37. Dephospho-CoA kinase (DPCOAK), EC 2.7.1.24
   ATP + Dephospho-CoA → ADP + CoA + H+  (cytosol)
   Genes: WP_030485810.1

38. L-aspartate oxidase (ASPO5), EC 1.5.99
   L-Aspartate + Fumarate → H+ + Iminoaspartate + Succinate  (cytosol)
   Genes: WP_051706110.1

39. Quinolinate synthase (QULNS), EC 2.5.1.72
   Dihydroxyacetone phosphate + Iminoaspartate → 2 H2O + Phosphate + Quinolinate  (cytosol)
   Genes: WP_030482946.1

40. Nicotinate-nucleotide diphosphorylase (carboxylating) (NNDPR), EC 2.4.2.19
   2 H+ + 5-Phospho-alpha-D-ribose 1-diphosphate + Quinolinate → CO2 + Nicotinate D-ribonucleotide + Diphosphate  (cytosol)
   Genes: WP_084596708.1

41. Cobinamide adenyltransferase (CBIAT), EC 2.5.1.17
   ATP + Cobinamide + H+ ⇌ Adenosyl cobinamide + Inorganic triphosphate  (cytosol)
   Genes: WP_030484156.1

42. Cob(I)alamin adenosyltransferase (CBLAT), EC 2.5.1.17
   ATP + Cob(I)alamin + H+ ⇌ Adenosylcobalamin + Inorganic triphosphate  (cytosol)
   Genes: WP_030484156.1

43. Cobinamide adenyltransferase (CBIAT_DELETE)
   ATP + Cobinamide + H2O → Adenosyl cobinamide + Phosphate + Diphosphate  (cytosol)

44. Cob(I)alamin adenosyltransferase (CBLAT_DELETE), EC 2.5.1.17
   ATP + Cob(I)alamin + H2O → Adenosylcobalamin + Phosphate + Diphosphate  (cytosol)

45. Cyclic pyranopterin monophosphate synthase (CPMPS), EC 4.1.99.18
   GTP + H2O → Cyclic pyranopterin monophosphate + Diphosphate  (cytosol)
   Genes: (WP_051706532.1 and WP_084597283.1) or (WP_084597251.1 and WP_084597283.1)

46. Molybdopterin synthase (MPTS)
   Cyclic pyranopterin monophosphate + Cu2+ + 2 MoaD Protein with thiocarboxylate → 5 H+ + 2 MoaD Protein with carboxylate + Molybdopterin  (cytosol)

47. Molybdopterin synthase sulfurylase (MPTSS)
   ATP + H+ + MoaD Protein with carboxylate → MoaD Protein with bound AMP + Diphosphate  (cytosol)

48. MoaD sulfuration (nadh, assumed) (MOADSUx)
   IscS with bound sulfur + MoaD Protein with bound AMP + NADH → AMP + IscS sulfur acceptor protein + MoaD Protein with thiocarboxylate + NAD+  (cytosol)

49. ISC Cysteine desulfuration (ICYSDS)
   L-Cysteine + IscS sulfur acceptor protein → L-Alanine + IscS with bound sulfur  (cytosol)
   Genes: WP_030482545.1

50. Molybdopterin adenylyltransferase (MPTAT), EC 2.7.7.75
   ATP + H+ + Molybdopterin → Adenylated molybdopterin + Diphosphate  (cytosol)
   Genes: WP_030485520.1

51. Bis-molybdenum cofactor synthase (BMOCOS)
   Molybdenum cofactor + Adenylated molybdopterin → AMP + Bis-molybdenum cofactor + Cu2+  (cytosol)
   Genes: WP_030485522.1

52. Bis-molybdopterin guanine dinucleotide synthase (single GDP) (BMOGDS1)
   Bis-molybdenum cofactor + GTP + H+ → Bis-molybdopterin mono-guanine dinucleotide + Diphosphate  (cytosol)

53. Bis-molybdopterin guanine dinucleotide synthase (BMOGDS2)
   Bis-molybdopterin mono-guanine dinucleotide + GTP + H+ → Bis-molybdopterin guanine dinucleotide + Diphosphate  (cytosol)

54. Molybdenum cofactor synthase (MOCOS)
   2 H+ + Molybdate + Adenylated molybdopterin → AMP + Cu2+ + H2O + Molybdenum cofactor  (cytosol)
   Genes: WP_030485522.1

55. 3,4-Dihydroxy-2-butanone-4-phosphate synthase (DB4PS), EC 4.1.99.12
   D-Ribulose 5-phosphate → 3,4-dihydroxy-2-butanone 4-phosphate + Formate + H+  (cytosol)

56. Riboflavin synthase (RBFSa), EC 2.5.1.78
   4-(1-D-Ribitylamino)-5-aminouracil + 3,4-dihydroxy-2-butanone 4-phosphate → 6,7-Dimethyl-8-(1-D-ribityl)lumazine + 2 H2O + Phosphate  (cytosol)
   Genes: WP_030484585.1 and WP_030484587.1

57. Riboflavin synthase (RBFSb), EC 2.5.1.9
   2 6,7-Dimethyl-8-(1-D-ribityl)lumazine → 4-(1-D-Ribitylamino)-5-aminouracil + Riboflavin  (cytosol)
   Genes: WP_030484585.1 and WP_030484587.1

58. Riboflavin kinase (RBFK), EC 2.7.1.26
   ATP + Riboflavin → ADP + FMN + H+  (cytosol)
   Genes: WP_030484324.1 or WP_051706064.1

59. FMN adenylyltransferase (FMNAT), EC 2.7.7.2
   ATP + FMN + H+ → FAD + Diphosphate  (cytosol)
   Genes: WP_051706064.1

60. FMN reductase (FMNRx2), EC 1.5.1.39
   FMN + H+ + NADPH → Reduced FMN + NADP+  (cytosol)
   Genes: WP_030483754.1

61. Erythrose 4-phosphate dehydrogenase (E4PD), EC 1.2.1.72
   D-Erythrose 4-phosphate + H2O + NAD+ ⇌ 4-Phospho-D-erythronate + 2 H+ + NADH  (cytosol)

62. Erythronate 4-phosphate (4per) dehydrogenase (PERD), EC 1.1.1.290
   4-Phospho-D-erythronate + NAD+ ⇌ H+ + NADH + 2-Oxo-3-hydroxy-4-phosphobutanoate  (cytosol)

63. O-Phospho-4-hydroxy-L-threonine:2-oxoglutarate aminotransferase (OHPBAT), EC 2.6.1.52
   L-Glutamate + 2-Oxo-3-hydroxy-4-phosphobutanoate ⇌ 2-Oxoglutarate + O-Phospho-4-hydroxy-L-threonine  (cytosol)
   Genes: WP_030485553.1

64. 2-oxoglutarate decarboxylase (OXGDC2), EC 4.1.1.71
   2-Oxoglutarate + H+ + Thiamine diphosphate → CO2 + Succinate semialdehyde-thiamin diphosphate anion  (cytosol)
   Genes: WP_030483138.1

65. 2-succinyl-6-hydroxy-2,4-cyclohexadiene 1-carboxylate synthase (SHCHCS2)
   Isochorismate + Succinate semialdehyde-thiamin diphosphate anion → 2-Succinyl-6-hydroxy-2,4-cyclohexadiene-1-carboxylate + Pyruvate + Thiamine diphosphate  (cytosol)
   Genes: WP_030483138.1

66. O-succinylbenzoate-CoA synthase (SUCBZS), EC 4.2.1.113
   2-Succinyl-6-hydroxy-2,4-cyclohexadiene-1-carboxylate → H2O + O-Succinylbenzoate  (cytosol)
   Genes: WP_084596591.1

67. O-succinylbenzoate-CoA ligase (SUCBZL), EC 6.2.1.26
   ATP + CoA + O-Succinylbenzoate → AMP + Diphosphate + O-Succinylbenzoyl-CoA  (cytosol)
   Genes: WP_051706241.1

68. Naphthoate synthase (NPHS), EC 4.1.3.36
   O-Succinylbenzoyl-CoA → CoA + 1,4-Dihydroxy-2-naphthoate  (cytosol)
   Genes: WP_030483769.1

69. 4-Hydroxy-L-threonine synthase (4HTHRS), EC 4.2.3.1
   H2O + O-Phospho-4-hydroxy-L-threonine → 4-Hydroxy-L-threonine + Phosphate  (cytosol)
   Genes: WP_036194154.1

70. 4-Hydroxy-L-threonine kinase (4HTHRK), EC 2.7.1
   4-Hydroxy-L-threonine + ATP → ADP + H+ + O-Phospho-4-hydroxy-L-threonine  (cytosol)

71. FAD reductase (FADRx), EC 1.5.1.45
   FAD + H+ + NADH → FADH2 + NAD+  (cytosol)
   Genes: WP_084597177.1

72. GDP diphosphokinase (GDPDPK), EC 2.7.6.5
   ATP + GDP → AMP + H+ + Guanosine 3',5'-bis(diphosphate)  (cytosol)

73. Guanosine-3',5'-bis(diphosphate) 3'-diphosphatase (PPGPPDP), EC 3.1.7.2
   H2O + Guanosine 3',5'-bis(diphosphate) → GDP + Diphosphate  (cytosol)
   Genes: WP_051706103.1

74. Gamma-glutamylcysteine synthetase (GLUCYS), EC 6.3.2.2
   ATP + L-Cysteine + L-Glutamate → ADP + Gamma-L-Glutamyl-L-cysteine + H+ + Phosphate  (cytosol)

75. Glutathione synthetase (GTHS), EC 6.3.2.3
   ATP + Gamma-L-Glutamyl-L-cysteine + Glycine → ADP + Reduced glutathione + H+ + Phosphate  (cytosol)
   Genes: WP_030484117.1

76. Glutathione oxidoreductase (GTHOr), EC 1.8.1.7
   Oxidized glutathione + H+ + NADPH ⇌ 2 Reduced glutathione + NADP+  (cytosol)
   Genes: WP_030483969.1

77. Glutathione hydralase (periplasmic) (GTHRDHpp), EC 3.4.19, 3.4.19.13
   Reduced glutathione + H2O → Cys-Gly + L-Glutamate  (periplasm)

78. GTP cyclohydrolase I (GTPCI), EC 3.5.4.16
   GTP + H2O → 2-Amino-4-hydroxy-6-(erythro-1,2,3-trihydroxypropyl)dihydropteridine triphosphate + Formate + H+  (cytosol)
   Genes: WP_030483203.1

79. Dihydroneopterin triphosphate pyrophosphatase (DNTPPA), EC 3.6.1.67
   2-Amino-4-hydroxy-6-(erythro-1,2,3-trihydroxypropyl)dihydropteridine triphosphate + H2O → Dihydroneopterin monophosphate + H+ + Diphosphate  (cytosol)
   Genes: WP_030483448.1 or WP_030485883.1 or WP_036195272.1 or WP_084597191.1

80. Dihydroneopterin monophosphate dephosphorylase (DNMPPA), EC 3.6.1.-
   Dihydroneopterin monophosphate + H2O → Dihydroneopterin + Phosphate  (cytosol)
   Genes: WP_030483448.1 or WP_030484063.1 or WP_030485883.1

81. Dihydroneopterin aldolase reversible (DHNPA2r), EC 4.1.2.25
   Dihydroneopterin ⇌ 6-hydroxymethyl dihydropterin + Glycolaldehyde  (cytosol)
   Genes: WP_084596611.1

82. 6-hydroxymethyl-dihydropterin pyrophosphokinase (HPPK2), EC 2.7.6.3
   6-hydroxymethyl dihydropterin + ATP → 6-hydroxymethyl-dihydropterin pyrophosphate + AMP + H+  (cytosol)
   Genes: WP_084596720.1

83. GTP cyclohydrolase II (25drapp) (GTPCII2), EC 3.5.4.25
   GTP + 3 H2O → 2,5-Diamino-6-(ribosylamino)-4-(3H)-pyrimidinone 5'-phosphate + Formate + 2 H+ + Diphosphate  (cytosol)

84. Diaminohydroxyphosphoribosylaminopryrimidine deaminase (25drapp) (DHPPDA2), EC 3.5.4.26
   2,5-Diamino-6-(ribosylamino)-4-(3H)-pyrimidinone 5'-phosphate + H+ + H2O → 5-Amino-6-(5'-phosphoribosylamino)uracil + Ammonium  (cytosol)
   Genes: WP_030484588.1

85. 5-amino-6-(5-phosphoribosylamino)uracil reductase (APRAUR), EC 1.1.1.193
   5-Amino-6-(5'-phosphoribosylamino)uracil + H+ + NADPH → 5-Amino-6-(5'-phosphoribitylamino)uracil + NADP+  (cytosol)

86. Pyrimidine phosphatase (PMDPHT), EC 3.1.3.-
   5-Amino-6-(5'-phosphoribitylamino)uracil + H2O → 4-(1-D-Ribitylamino)-5-aminouracil + Phosphate  (cytosol)

87. GTP diphosphokinase (GTPDPK), EC 2.7.6.5
   ATP + GTP → AMP + Guanosine 3'-diphosphate 5'-triphosphate + H+  (cytosol)
   Genes: WP_030483687.1 or WP_084596915.1

88. Guanosine 3'-diphosphate 5'-triphosphate 3'-diphosphatase (GDPTPDP), EC 3.1.7.2
   Guanosine 3'-diphosphate 5'-triphosphate + H2O → GTP + Diphosphate  (cytosol)
   Genes: WP_051706103.1

89. Hydroxyethylthiazole kinase (HETZK), EC 2.7.1.50
   4-Methyl-5-(2-hydroxyethyl)-thiazole + ATP → 4-Methyl-5-(2-phosphoethyl)-thiazole + ADP + H+  (cytosol)
   Genes: WP_084597177.1

90. Thiamine-phosphate diphosphorylase (TMPPP), EC 2.5.1.3
   2-Methyl-4-amino-5-hydroxymethylpyrimidine diphosphate + 4-Methyl-5-(2-phosphoethyl)-thiazole + H+ → Diphosphate + Thiamin monophosphate  (cytosol)
   Genes: WP_030485014.1

91. Thiamine-phosphate kinase (TMPK), EC 2.7.4.16
   ATP + Thiamin monophosphate → ADP + Thiamine diphosphate  (cytosol)
   Genes: WP_030482458.1

92. Hydroxymethylpyrimidine kinase (ATP) (HMPK1), EC 2.7.1.49
   4-Amino-5-hydroxymethyl-2-methylpyrimidine + ATP → 4-Amino-2-methyl-5-phosphomethylpyrimidine + ADP + H+  (cytosol)
   Genes: WP_030484753.1 or WP_036195679.1

93. Phosphomethylpyrimidine kinase (PMPK), EC 2.7.4.7
   4-Amino-2-methyl-5-phosphomethylpyrimidine + ATP → 2-Methyl-4-amino-5-hydroxymethylpyrimidine diphosphate + ADP  (cytosol)
   Genes: WP_036195679.1

94. Isochorismate synthase (ICHORS), EC 5.4.4.2
   Chorismate ⇌ Isochorismate  (cytosol)
   Genes: WP_030483134.1

95. 3-methyl-2-oxobutanoate hydroxymethyltransferase (MOHMT), EC 2.1.2.11
   3-Methyl-2-oxobutanoate + H2O + 5,10-Methylenetetrahydrofolate → 2-Dehydropantoate + 5,6,7,8-Tetrahydrofolate  (cytosol)
   Genes: WP_030486003.1

96. 2-dehydropantoate 2-reductase (DPR), EC 1.1.1.169
   2-Dehydropantoate + H+ + NADPH → NADP+ + (R)-Pantoate  (cytosol)
   Genes: WP_030482504.1

97. NAD diphosphatase (NADDP), EC 3.6.1.9
   H2O + NAD+ → AMP + 2 H+ + NMN  (cytosol)
   Genes: WP_030484680.1 or WP_084596461.1

98. NMN nucleosidase (NMNN), EC 3.2.2.14
   H2O + NMN → H+ + Nicotinamide + Alpha-D-Ribose 5-phosphate  (cytosol)

99. Nicotinamidase (NNAM), EC 3.5.1.19
   H2O + Nicotinamide → Nicotinate + Ammonium  (cytosol)
   Genes: WP_030484392.1 or WP_030484872.1

100. NAD kinase (NADK), EC 2.7.1.23
   ATP + NAD+ → ADP + H+ + NADP+  (cytosol)
   Genes: WP_084597056.1

101. Ribosylnicotinamide kinase (RNMK), EC 2.7.1.22
   ATP + N Ribosylnicotinamide C11H15N2O5 → ADP + H+ + NMN  (cytosol)
   Genes: WP_030485251.1

102. Coproporphyrinogen oxidase (O2 required) (CPPPGO), EC 1.3.3.3
   Coproporphyrinogen III + 2 H+ + O2 → 2 CO2 + 2 H2O + Protoporphyrinogen IX  (cytosol)
   Genes: WP_084597063.1

103. Protoporphyrinogen oxidase (aerobic) (PPPGO), EC 1.3.3.4
   1.5 O2 + Protoporphyrinogen IX → 3 H2O + Protoporphyrin  (cytosol)
   Genes: WP_030484095.1 or WP_084596491.1

104. Ferrochelatase (FCLT), EC 4.99.1.1
   Fe2+ + Protoporphyrin → 2 H+ + Protoheme  (cytosol)
   Genes: WP_030485774.1

105. Glutamate-1-semialdehyde aminotransferase (G1SAT), EC 5.4.3.8
   L-Glutamate 1-semialdehyde ⇌ 5-Amino-4-oxopentanoate  (cytosol)
   Genes: WP_030483037.1 or WP_036194385.1

106. Porphobilinogen synthase (PPBNGS), EC 4.2.1.24
   2 5-Amino-4-oxopentanoate → H+ + 2 H2O + Porphobilinogen  (cytosol)
   Genes: WP_030483151.1

107. Hydroxymethylbilane synthase (HMBS), EC 4.3.1.8
   H2O + 4 Porphobilinogen → Hydroxymethylbilane + 4 Ammonium  (cytosol)
   Genes: WP_030483153.1

108. Uroporphyrinogen-III synthase (UPP3S), EC 4.2.1.75
   Hydroxymethylbilane → H2O + Uroporphyrinogen III  (cytosol)
   Genes: WP_030483152.1

109. Uroporphyrinogen methyltransferase (UPP3MT), EC 2.1.1.107
   2 S-Adenosyl-L-methionine + Uroporphyrinogen III → 2 S-Adenosyl-L-homocysteine + Dihydrosirohydrochlorin + H+  (cytosol)
   Genes: WP_084596933.1

110. Sirohydrochlorin dehydrogenase (NAD) (SHCHD2), EC 1.3.1.76
   Dihydrosirohydrochlorin + NAD+ → H+ + NADH + Sirohydrochlorin  (cytosol)
   Genes: WP_084596933.1

111. Sirohydrochlorin ferrochelatase (SHCHF), EC 4.99.1.4
   Fe2+ + Sirohydrochlorin → 3 H+ + Siroheme  (cytosol)
   Genes: WP_084596933.1

112. SHCHD3
   Dihydrosirohydrochlorin + NAD+ → H+ + NADH + Sirohydrochlorin 2  (cytosol)
   Genes: WP_084596933.1

113. Uroporphyrinogen decarboxylase (uroporphyrinogen III) (UPPDC1), EC 4.1.1.37
   4 H+ + Uroporphyrinogen III → 4 CO2 + Coproporphyrinogen III  (cytosol)
   Genes: WP_051706592.1

114. Glutamyl-tRNA reductase (GLUTRR), EC 1.2.1.70
   L-Glutamyl-tRNA(Glu) + H+ + NADPH → L-Glutamate 1-semialdehyde + NADP+ + TRNA (Glu)  (cytosol)
   Genes: WP_030483154.1

115. Glutamyl-tRNA synthetase (GLUTRS), EC 6.1.1.24
   ATP + L-Glutamate + TRNA (Glu) → AMP + L-Glutamyl-tRNA(Glu) + Diphosphate  (cytosol)

Genes: WP_036194154.1, WP_030484114.1, WP_030482594.1, WP_030485654.1, WP_051706143.1, WP_030484391.1, WP_051706644.1, WP_051706110.1, WP_030485522.1, WP_030484156.1, WP_030485627.1, WP_051706532.1, WP_084597283.1, WP_084597251.1, WP_084597063.1, WP_030482355.1, WP_030485262.1, WP_036195585.1, WP_030483141.1, WP_084596611.1, WP_030484588.1, WP_084596722.1, WP_030482325.1, WP_051706232.1, WP_051707099.1, WP_030485514.1, WP_051706092.1, WP_030483448.1, WP_030484063.1, WP_030485883.1, WP_036195272.1, WP_084597191.1, WP_030485810.1, WP_030482504.1, WP_030482407.1, WP_030485366.1, WP_084597177.1, WP_030485774.1, WP_051706064.1, WP_030483754.1, WP_030483037.1, WP_036194385.1, WP_051706103.1, WP_030483154.1, WP_084596540.1, WP_030483969.1, WP_030484117.1, WP_030483203.1, WP_030483687.1, WP_084596915.1, WP_030483153.1, WP_030484753.1, WP_036195679.1, WP_084596720.1, WP_030485898.1, WP_036196318.1, WP_030483134.1, WP_030482545.1, WP_051707097.1, WP_030482404.1, WP_030484763.1, WP_051706722.1, WP_030486003.1, WP_030485520.1, WP_030484680.1, WP_084596461.1, WP_084597056.1, WP_030484392.1, WP_030484872.1, WP_084596708.1, WP_030483769.1, WP_030485553.1, WP_030483138.1, WP_030483189.1, WP_030484520.1, WP_030485549.1, WP_030485971.1, WP_084596697.1, WP_030482931.1, WP_030483188.1, WP_030483151.1, WP_051707237.1, WP_030484095.1, WP_084596491.1, WP_030482453.1, WP_030482946.1, WP_030484324.1, WP_030484585.1, WP_030484587.1, WP_030485251.1, WP_084596933.1, WP_051706241.1, WP_084596591.1, WP_030482458.1, WP_030485014.1, WP_030483152.1, WP_051706592.1